5-phospho-alpha-D-ribose 1-diphosphate biosynthesis in Chamaesiphon polymorphus CCALA 037

Class: Metabolic intermediate biosynthesis. Proteins placed by automatic annotation (unreviewed entries).

Sub-pathway: 5-phospho-alpha-D-ribose 1-diphosphate from D-ribose 5-phosphate (route I)
Step 1 of 1: ribose-phosphate diphosphokinase (EC 2.7.6.1). Genes: prs (C7B77_12770, A0A2T1GF70)
  D-ribose 5-phosphate + ATP = 5-phospho-alpha-D-ribose 1-diphosphate + AMP + H(+) [RHEA:15609]
